Organism: Setaria italica
Source: MapMan bin assignment (PLAZA 5.0)

Arabinogalactan-protein (48):
Seita.4G055200, Seita.7G133400, Seita.7G272500, Seita.7G206900, Seita.9G048200, Seita.9G132100, Seita.9G527600, Seita.2G038200, Seita.6G110400, Seita.9G058800, Seita.5G006400, Seita.3G198600, Seita.9G048400, Seita.2G050200, Seita.6G201700, Seita.2G072400, Seita.6G192600, Seita.9G130100, Seita.2G048900, Seita.3G146800, Seita.8G097500, Seita.3G217100, Seita.5G263600, Seita.9G508700, Seita.1G139500,
Seita.1G303000, Seita.2G075700, Seita.2G072100, Seita.2G250200, Seita.6G074700, Seita.6G133000, Seita.5G446300, Seita.1G153500, Seita.9G511600, Seita.7G133300, Seita.4G191400, Seita.7G125700, Seita.5G156400, Seita.5G357100, Seita.4G125100, Seita.9G007500, Seita.2G048800, Seita.5G376800, Seita.2G242700, Seita.9G048700, Seita.9G062600, Seita.3G393900, Seita.2G154700

Extensin (12):
Seita.1G092900, Seita.2G050800, Seita.2G372400, Seita.3G105100, Seita.5G164000, Seita.5G211700, Seita.5G419100, Seita.8G220300, Seita.9G057000, Seita.9G161600, Seita.9G178800, Seita.9G355100

MapMan bin: Cell wall organisation > cell wall proteins > hydroxyproline-rich glycoprotein activities
Identifier: 21.4.1
Parent bin: Cell wall organisation > cell wall proteins
Child terms with annotated genes: Cell wall organisation > cell wall proteins > hydroxyproline-rich glycoprotein activities > arabinogalactan-protein activities (48); Cell wall organisation > cell wall proteins > hydroxyproline-rich glycoprotein activities > extensin activities (12)
